Organism: Spiroplasma corruscae. Proteins placed by automatic annotation (unreviewed entries).

Sub-pathway: UMP from uracil
Step 1 of 1: uracil phosphoribosyltransferase (EC 2.4.2.9). Genes: upp (SCORR_v1c00420, A0A222EMS7)
  UMP + diphosphate = 5-phospho-alpha-D-ribose 1-diphosphate + uracil [RHEA:13017]

Sub-pathway: UMP from uridine
Step 1 of 1: uridine/cytidine kinase (EC 2.7.1.48). Genes: udk (SCORR_v1c03790, A0A222EPF8)
  cytidine + ATP = CMP + ADP + H(+) [RHEA:24674]
  uridine + ATP = UMP + ADP + H(+) [RHEA:16825]

Pathway: UMP biosynthesis via salvage pathway (pyrimidine metabolism) in Spiroplasma corruscae.
